Path2Models BMID000000140790: Taurine and hypotaurine metabolism
Organism: Brucella suis biovar 1 (strain 1330)
2 reactions and 7 genes.
The model assigns no subsystems; reactions are grouped by the KEGG pathway of their KEGG reaction, so a group may be only a fragment of its pathway. Arrows are two-way because the pipeline did not curate directions.

1. L-glutamate:NAD+ oxidoreductase (deaminating) (MNXR32818_i), EC 1.4.1.2, 1.4.1.3, 1.4.1.4
   H2O + NAD(+) + L-glutamate <-> H(+) + NADH(2-) + NH4(+) + 2-oxoglutarate  (intracellular)
   Genes: BR_RS08360 [BR1819] or BR_RS01050 [BR0227] or BR_RS01330 [BR0283] or BR_RS06905 [BR1495] or gltB [BRA0054] or BR_RS10315 [BRA0055]

2. ATP:acetate phosphotransferase (MNXR390_i), EC 2.7.2.1, 2.7.2.15
   acetyl phosphate(2-) + ADP <-> acetate + ATP  (intracellular)
   Genes: BR_RS11830 [BRA0386]